beta-Alanine metabolism - Solitalea lacus
KEGG pathway slas00410
Organism: Solitalea lacus (Prokaryotes > Bacteria > Bacteroidota > Solitalea)
Genes are placed on KEGG's reference pathway by orthology. The organism may not use every step.
Class: Metabolism > Metabolism of other amino acids

## Reactions
* beta-Alanine => Pantothenate. ATP + (R)-Pantoate + beta-Alanine <=> AMP + Diphosphate + Pantothenate (R02473, EC 6.3.2.1). Catalysed by pantoate--beta-alanine ligase: panC (L2B55_00025).
* L-Aspartate => beta-Alanine. L-Aspartate <=> beta-Alanine + CO2 (R00489, EC 4.1.1.11). Catalysed by aspartate 1-decarboxylase: L2B55_18835.
* 3-Aminopropanal => beta-Alanine. 3-Aminopropanal + NAD+ + H2O <=> beta-Alanine + NADH + H+ (R00904, EC 1.2.1.3). Catalysed by aldehyde dehydrogenase (NAD+): L2B55_06665.
* 4-Aminobutyraldehyde => 4-Aminobutanoate. 4-Aminobutyraldehyde + NAD+ + H2O <=> 4-Aminobutanoate + NADH + H+ (R02549, EC 1.2.1.3). Catalysed by aldehyde dehydrogenase (NAD+): L2B55_06665.
